Ascorbate and aldarate metabolism - Micrococcus sp. KBS0714
KEGG pathway mick00053
Organism: Micrococcus sp. KBS0714 (Prokaryotes > Bacteria > Actinomycetota > Micrococcus)
The steps and any description are KEGG's general ones. This genome's genes are matched to them by orthology.
Class: Metabolism > Carbohydrate metabolism

Reactions
UDP-glucose => UDP-glucuronate. UDP-glucose + H2O + 2 NAD+ <=> UDP-glucuronate + 2 NADH + 2 H+ (R00286, EC 1.1.1.22). Catalysed by UDPglucose 6-dehydrogenase: B1A86_00004290.
D-Glucuronolactone <=> D-Glucarate. D-Glucuronolactone + NAD+ + 2 H2O <=> D-Glucarate + NADH + H+ (R02957, EC 1.2.1.3). Catalysed by aldehyde dehydrogenase (NAD+): B1A86_00010165, B1A86_00000265.
2,5-Dioxopentanoate <=> 2-Oxoglutarate. 2,5-Dioxopentanoate + NADP+ + H2O <=> 2-Oxoglutarate + NADPH + H+ (R00264, EC 1.2.1.3). Catalysed by aldehyde dehydrogenase (NAD+): B1A86_00010165, B1A86_00000265.
